# Cell cycle organisation > mitosis and meiosis > sister chromatid separation > meiosis II spindle orientation > regulatory protein (JASON)

Organism: Gossypium hirsutum
Source: MapMan bin assignment (PLAZA 5.0)

Genes assigned to this bin (3):
- Gohir.A07G182600
- Gohir.D07G189401
- Gohir.1Z049461

Identifier: 13.3.4.6.1
Parent bin: Cell cycle organisation > mitosis and meiosis > sister chromatid separation > meiosis II spindle orientation
